Thiamine metabolism in Sphingosinicella microcystinivorans B9
Subsystem of AGORA2 Sphingosinicella microcystinivorans B9, a genome-scale metabolic model of Sphingosinicella microcystinivorans B9, version 2.01. It holds 7 reactions and 9 genes.

1. 4-amino-5-hydroxymethyl-2-methylpyrimidine synthetase
   5-amino-1-(5-phospho-D-ribosyl)imidazole + Water → 4-Amino-5-hydroxymethyl-2-methylpyrimidine + glycolaldehyde + 0.5 O2 + hydrogenphosphate  (cytosol)
   Genes: Sphingosinicella_microcystinivorans_B9__.RAST.CDS.2483

2. hydroxymethylpyrimidine kinase (ATP), EC 2.7.1.49
   4-Amino-5-hydroxymethyl-2-methylpyrimidine + ATP → 4-Amino-2-methyl-5-phosphomethylpyrimidine + ADP + proton  (cytosol)
   Genes: Sphingosinicella_microcystinivorans_B9__.RAST.CDS.3660

3. phosphomethylpyrimidine kinase, EC 2.7.4.7
   4-Amino-2-methyl-5-phosphomethylpyrimidine + ATP → 2-Methyl-4-amino-5-hydroxymethylpyrimidine diphosphate + ADP  (cytosol)
   Genes: Sphingosinicella_microcystinivorans_B9__.RAST.CDS.3660

4. thiamine-phosphate diphosphorylase, EC 2.5.1.3
   2-Methyl-4-amino-5-hydroxymethylpyrimidine diphosphate + 4-Methyl-5-(2-phosphoethyl)-thiazole + proton → Diphosphate + Thiamin monophosphate  (cytosol)
   Genes: Sphingosinicella_microcystinivorans_B9__.RAST.CDS.2550

5. thiamine-phosphate kinase, EC 2.7.4.16
   ATP + Thiamin monophosphate → ADP + Thiamine diphosphate  (cytosol)
   Genes: Sphingosinicella_microcystinivorans_B9__.RAST.CDS.3498

6. 4-amino-2-methyl-5-phosphomethylpyrimidine synthetase
   5-amino-1-(5-phospho-D-ribosyl)imidazole + Water + Nicotinamide adenine dinucleotide → 4-Amino-2-methyl-5-phosphomethylpyrimidine + 2 Formate + 3 proton + Nicotinamide adenine dinucleotide - reduced  (cytosol)

7. thiazole phosphate synthesis
   ATP + L-cysteine + 1-deoxy-D-xylulose 5-phosphate + L-tyrosine → 4-Hydroxy-benzyl alcohol + 4-Methyl-5-(2-phosphoethyl)-thiazole + L-alanine + AMP + Carbon dioxide + Water + proton + Diphosphate  (cytosol)
   Genes: Sphingosinicella_microcystinivorans_B9__.RAST.CDS.1959 and unknown gene and Sphingosinicella_microcystinivorans_B9__.RAST.CDS.3206 and unknown genes and (Sphingosinicella_microcystinivorans_B9__.RAST.CDS.3227 or Sphingosinicella_microcystinivorans_B9__.RAST.CDS.3228 or Sphingosinicella_microcystinivorans_B9__.RAST.CDS.1115)

Genes: Sphingosinicella_microcystinivorans_B9__.RAST.CDS.2483, Sphingosinicella_microcystinivorans_B9__.RAST.CDS.3660, Sphingosinicella_microcystinivorans_B9__.RAST.CDS.1959, Sphingosinicella_microcystinivorans_B9__.RAST.CDS.3206, Sphingosinicella_microcystinivorans_B9__.RAST.CDS.3227, Sphingosinicella_microcystinivorans_B9__.RAST.CDS.3228, Sphingosinicella_microcystinivorans_B9__.RAST.CDS.1115, Sphingosinicella_microcystinivorans_B9__.RAST.CDS.3498, Sphingosinicella_microcystinivorans_B9__.RAST.CDS.2550